One subsystem of EMBL GEMs Dinoroseobacter shibae DFL 12 DSM 16493, a genome-scale metabolic model of Dinoroseobacter shibae DFL 12 DSM 16493: 16 reactions and 8 genes.
The model file names no subsystems; reactions are grouped by the subsystem or pathway that their identifiers have in BiGG, VMH, KEGG or MetaCyc, so a group may be only a fragment of its pathway.

- L-Lysine + O2 -> CO2 + H+ + H2O + 5-Aminopentanamide in the cytosol. Lysine oxygenase (EC 1.13.12.2), encoded by WP_012187274.1.
- H2O + 5-Aminopentanamide -> 5-Aminopentanoate + Ammonia in the cytosol. APENTAMAH (EC 3.5.1.30), no gene assigned.
- 2-Oxoglutarate + 5-Aminopentanoate <-> L-Glutamate + 5-Oxopentanoate in the cytosol. 5-aminopentanoate:2-oxoglutarate aminotransferase (EC 2.6.1.48), no gene assigned.
- L-Glutamate + 2 Oxoadipate <-> 2-Oxoglutarate + L 2 Aminoadipate in the cytosol. 2 aminoadipate transaminase (EC 2.6.1.39), no gene assigned.
- H2O + NAD+ + 5-Oxopentanoate -> 2 H+ + NADH + Glutarate in the cytosol. Glutarate-semialdehyde:NAD+ oxidoreductase (EC 1.2.1.20), encoded by WP_012178886.1 or WP_012179548.1.
- ATP + CoA + Glutarate -> ADP + Phosphate + Glutaryl-CoA in the cytosol. Glutaryl-CoA synthetase (EC 6.2.1.6), encoded by WP_012179543.1.
- FAD + H+ + Glutaryl-CoA -> Crotonoyl-CoA + CO2 + FADH2 in the cytosol. Glutaryl-CoA dehydrogenase (citosol) (EC 1.3.99.7), encoded by WP_012179024.1.
- L-Lysine <-> D-Lysine in the cytosol. Lysine racemase (EC 5.1.1.9), no gene assigned.
- Pyruvate + D-Lysine <-> D-Alanine + 6-Amino-2-oxohexanoate in the cytosol. D Lysinepyruvate aminotransferase, no gene assigned.
- 6-Amino-2-oxohexanoate <-> H2O + Delta1-Piperideine-2-carboxylate in the cytosol. PPD2CSPp spontaneous cyclization reaction, no gene assigned.
- H+ + NADPH + Delta1-Piperideine-2-carboxylate -> NADP+ + L-Pipecolate in the cytosol. L PipecolateNADP 2 oxidoreductase (EC 1.5.1.21), encoded by WP_012178709.1.
- O2 + L-Pipecolate -> H+ + Hydrogen peroxide + 2,3,4,5-Tetrahydropyridine-2-carboxylate in the cytosol. L Pipecolateoxygen 1 6 oxidoreductase (EC 1.5.3.7), no gene assigned.
- H+ + H2O + 2,3,4,5-Tetrahydropyridine-2-carboxylate <-> L 2 Aminoadipate 6 semialdehyde in the cytosol. AAPSAS (EC 1.2.1.31, 1.4.1.18), no gene assigned.
- H2O + NAD+ + L 2 Aminoadipate 6 semialdehyde -> 2 H+ + NADH + L 2 Aminoadipate in the cytosol. L-aminoadipate-semialdehyde dehydrogenase (NADH) (EC 1.2.1.31), no gene assigned.
- H+ + 2 Oxoadipate + Lipoamide -> CO2 + S-Glutaryldihydrolipoamide in the cytosol. 2 Oxoadipatelipoamde 2 oxidoreductase decarboxylating and acceptor succinylating (EC 1.2.4.2), encoded by WP_012179545.1.
- CoA + S-Glutaryldihydrolipoamide -> Dihydrolipoamide + Glutaryl-CoA in the cytosol. Glutaryl CoAdihydrolipoamide S succinyltransferase (EC 2.3.1.61), encoded by WP_012179544.1.

Genes: WP_012178709.1, WP_012179543.1, WP_012179544.1, WP_012179024.1, WP_012187274.1, WP_012179545.1, WP_012178886.1, WP_012179548.1

Subsystem: Lysine metabolism